Signaling by FGFR3

Organism: Canis familiaris
Source: Reactome R-CFA-5654741; GO: fibroblast growth factor receptor signaling pathway (GO:0008543)

Inferred computationally, by protein orthology, from the curated human pathway; names of forms and residue numbers follow that pathway's proteins.

Evidence (PubMed): 15567848, 7917292, 20602996, 15863038, 15863030, 19247306, 12080084, 16597617

Part of: Signaling by FGFR
Sub-pathways:
- Downstream signaling of activated FGFR3
- FGFR3 ligand binding and activation
- Negative regulation of FGFR3 signaling

Genes (sub-pathways included) (40): A0A8I3NHF3, A0A8I3NUE4, A0A8I3PFZ3, BRAF, CBL, FGF1, FGF16, FGF17, FGF18, FGF20, FGF23, FGF4, FGF5, FGF8, FGF9, FGFR3, FRS2, FRS3, GAB1, GALNT3, GRB2, HRAS, KRAS, MAPK1, MAPK3, MKNK1, NRAS, PIK3CA, PIK3R1, PLCG1, PPP2CA, PPP2CB, PPP2R1A, PTPN11, RPS27A, SHC1, SOS1, SPRY2, SRC, UBA52